Oxidative phosphorylation - Agrilactobacillus fermenti
KEGG pathway afk00190
Organism: Agrilactobacillus fermenti (Prokaryotes > Bacteria > Bacilli > Agrilactobacillus)
The steps and any description are KEGG's general ones. This genome's genes are matched to them by orthology.
Only part of this genome's gene assignments is listed here.
Class: Metabolism > Energy metabolism

[Genes]
- cydB (ACNAN0_00950): cytochrome bd ubiquinol oxidase subunit II [K00426; EC 7.1.1.7]
- cydB (ACNAN0_03055): cytochrome bd ubiquinol oxidase subunit II [K00426; EC 7.1.1.7]
- atpB (ACNAN0_08025): F-type H+-transporting ATPase subunit a [K02108]
- atpF (ACNAN0_08015): F-type H+-transporting ATPase subunit b [K02109]
- atpE (ACNAN0_08020): F-type H+-transporting ATPase subunit c [K02110]
- atpA (ACNAN0_08005): F-type H+/Na+-transporting ATPase subunit alpha [K02111; EC 7.1.2.2, 7.2.2.1]
- atpD (ACNAN0_07995): F-type H+/Na+-transporting ATPase subunit beta [K02112; EC 7.1.2.2, 7.2.2.1]
- atpH (ACNAN0_08010): F-type H+-transporting ATPase subunit delta [K02113]
- ACNAN0_07990: F0F1 ATP synthase subunit epsilon [K02114]

[Modules complete in this genome]
- F-type ATPase, prokaryotes and chloroplasts (M00157)
